Organism: Periconia macrospinosa. Proteins placed by automatic annotation (unreviewed entries).

Sub-pathway: dUMP from dCTP (dUTP route)
Step 2 of 2: dUTP diphosphatase (EC 3.6.1.23). Genes: DM02DRAFT_482857 (A0A2V1D5H4)
  dUTP + H2O = dUMP + diphosphate + H(+) [RHEA:10248]

Pathway: dUMP biosynthesis (pyrimidine metabolism) in Periconia macrospinosa.
